EMBL GEMs Dietzia alimentaria 72: Pyruvate metabolism
Organism: Dietzia alimentaria 72
9 reactions and 11 genes.
The model file names no subsystems; reactions are grouped by the subsystem or pathway that their identifiers have in BiGG, VMH, KEGG or MetaCyc, so a group may be only a fragment of its pathway.

reaction | equation | compartment | EC | gene rule | PMID
Acetate kinase | Acetate + ATP <=> Acetyl phosphate + ADP | cytosol | 2.7.2.15 | WP_010540838.1 or WP_010540855.1 | -
Phosphotransacetylase | Acetyl-CoA + Phosphate <=> Acetyl phosphate + Coenzyme A | cytosol | 2.3.1.8 | WP_010540854.1 | -
Acetyl-CoA synthetase | Acetate + ATP + Coenzyme A => Acetyl-CoA + AMP + Diphosphate | cytosol | 6.2.1.1 | WP_010540086.1 | -
Acetaldehyde dehydrogenase (acetylating) | Acetaldehyde + Coenzyme A + Nicotinamide adenine dinucleotide <=> Acetyl-CoA + H+ + Nicotinamide adenine dinucleotide - reduced | cytosol | 1.2.1.10 | WP_010540219.1 | -
Succinyl-CoA:acetate CoA transferase | Acetate + Succinyl-CoA <=> Acetyl-CoA + Succinate | cytosol | 2.8.3.18 | WP_029458070.1 | -
Alcohol dehydrogenase (ethanol) | Ethanol + Nicotinamide adenine dinucleotide <=> Acetaldehyde + H+ + Nicotinamide adenine dinucleotide - reduced | cytosol | 1.1.1.71 | WP_010540969.1 or WP_010541047.1 or WP_010541225.1 | -
(S)-Malate:(acceptor) oxidoreductase | Flavin adenine dinucleotide oxidized + L-Malate => Flavin adenine dinucleotide reduced + Oxaloacetate | cytosol | 1.1.5.4 | WP_029458224.1 | -
D-Lactaldehyde NAD+ oxidoreductase (glutathione-formylating) | Reduced glutathione + D-Lactaldehyde + Nicotinamide adenine dinucleotide <=> H+ + (R)-S-Lactoylglutathione + Nicotinamide adenine dinucleotide - reduced | cytosol | - | WP_010541225.1 | -
L LACD | L-Lactate + 2 Ferricytochrome c => Pyruvate + 2 Ferrocytochrome c C42H53FeN8O6S2 | cytosol | - | WP_010541218.1 | -

Genes: WP_010540219.1, WP_010540838.1, WP_010540855.1, WP_010540086.1, WP_010540969.1, WP_010541047.1, WP_010541225.1, WP_029458224.1, WP_010541218.1, WP_010540854.1, WP_029458070.1